Taurine biosynthesis in Rhabdornis inornatus

Class: Organosulfur biosynthesis. Proteins placed by automatic annotation (unreviewed entries).

Sub-pathway: hypotaurine from L-cysteine
Step 1 of 2: cysteine dioxygenase (EC 1.13.11.20). Genes: Cdo1 (RHAINO_R08789, A0A7K9KT59)
  L-cysteine + O2 = 3-sulfino-L-alanine + H(+) [RHEA:20441]
